L-histidine biosynthesis in Capillibacterium thermochitinicola

Class: Amino-acid biosynthesis. Proteins placed by automatic annotation (unreviewed entries).

Sub-pathway: L-histidine from 5-phospho-alpha-D-ribose 1-diphosphate
Step 1 of 9: ATP phosphoribosyltransferase (EC 2.4.2.17). Genes: hisG (G5B42_11600, A0A8J6I396)
  1-(5-phospho-beta-D-ribosyl)-ATP + diphosphate = 5-phospho-alpha-D-ribose 1-diphosphate + ATP [RHEA:18473]
Step 3 of 9: phosphoribosyl-AMP cyclohydrolase (EC 3.5.4.19); phosphoribosyl-ATP diphosphatase (EC 3.6.1.31). Genes: hisI (G5B42_11625, A0A8J6HYY8)
  1-(5-phospho-beta-D-ribosyl)-5'-AMP + H2O = 1-(5-phospho-beta-D-ribosyl)-5-[(5-phospho-beta-D-ribosylamino)methylideneamino]imidazole-4-carboxamide [RHEA:20049]
  1-(5-phospho-beta-D-ribosyl)-ATP + H2O = 1-(5-phospho-beta-D-ribosyl)-5'-AMP + diphosphate + H(+) [RHEA:22828]
Step 4 of 9: 1-(5-phosphoribosyl)-5-[(5-phosphoribosylamino)methylideneamino]imidazole-4-carboxamide isomerase (EC 5.3.1.16). Genes: hisA (G5B42_11615, A0A8J6I1T5)
  1-(5-phospho-beta-D-ribosyl)-5-[(5-phospho-beta-D-ribosylamino)methylideneamino]imidazole-4-carboxamide = 5-[(5-phospho-1-deoxy-D-ribulos-1-ylimino)methylamino]-1-(5-phospho-beta-D-ribosyl)imidazole-4-carboxamide [RHEA:15469]
Step 5 of 9: imidazole glycerol-phosphate synthase (EC 4.3.2.10). Genes: hisF (G5B42_11620, A0A8J6I2F3)
  5-[(5-phospho-1-deoxy-D-ribulos-1-ylimino)methylamino]-1-(5-phospho-beta-D-ribosyl)imidazole-4-carboxamide + L-glutamine = D-erythro-1-(imidazol-4-yl)glycerol 3-phosphate + 5-amino-1-(5-phospho-beta-D-ribosyl)imidazole-4-carboxamide + L-glutamate + H(+) [RHEA:24793]
Step 5 of 9: imidazole glycerol-phosphate synthase (EC 4.3.2.10); glutaminase (EC 3.5.1.2). Genes: hisH (G5B42_00975, A0A8J6HY37)
  5-[(5-phospho-1-deoxy-D-ribulos-1-ylimino)methylamino]-1-(5-phospho-beta-D-ribosyl)imidazole-4-carboxamide + L-glutamine = D-erythro-1-(imidazol-4-yl)glycerol 3-phosphate + 5-amino-1-(5-phospho-beta-D-ribosyl)imidazole-4-carboxamide + L-glutamate + H(+) [RHEA:24793]
  L-glutamine + H2O = L-glutamate + NH4(+) [RHEA:15889]
Step 7 of 9: histidinol-phosphate transaminase (EC 2.6.1.9). Genes: hisC (G5B42_01520, A0A8J6I0T7)
  L-histidinol phosphate + 2-oxoglutarate = 3-(imidazol-4-yl)-2-oxopropyl phosphate + L-glutamate [RHEA:23744]
Step 8 of 9: histidinol-phosphatase (EC 3.1.3.15). Genes: G5B42_09885 (A0A8J6I157)
  L-histidinol phosphate + H2O = L-histidinol + phosphate [RHEA:14465]
Step 9 of 9: histidinol dehydrogenase (EC 1.1.1.23). Genes: hisD (G5B42_11605, A0A8J6I3W4)
  L-histidinol + 2 NAD(+) + H2O = L-histidine + 2 NADH + 3 H(+) [RHEA:20641]

Not placed at a step:
Other members. Genes: hisZ (G5B42_11595, A0A8J6I4Q5)
